A KEGG organism pathway
Organism: Streptomyces cyaneogriseus (Prokaryotes > Bacteria > Actinomycetota > Streptomyces)
Projected from a reference pathway through KEGG orthologs, so not all of it need apply to this organism.

## Genes
* TU94_19425: DNA-directed RNA polymerase subunit beta [K03043; EC 2.7.7.6]
* TU94_19430: DNA-directed RNA polymerase subunit beta' [K03046; EC 2.7.7.6]
* TU94_19655: DNA-directed RNA polymerase subunit alpha [K03040; EC 2.7.7.6]
* TU94_06070: DNA-directed RNA polymerase subunit omega [K03060; EC 2.7.7.6]

Name of this pathway: RNA polymerase - Streptomyces cyaneogriseus
KEGG pathway scw03020
Class: Genetic Information Processing > Transcription
